Organism: Rhizobium rhizogenes K84. Proteins placed by automatic annotation (unreviewed entries).

Sub-pathway: L-serine from 3-phospho-D-glycerate
Step 1 of 3: phosphoglycerate dehydrogenase (EC 1.1.1.95). Genes: serA (Arad_3664, B9J9G2)
  (2R)-3-phosphoglycerate + NAD(+) = 3-phosphooxypyruvate + NADH + H(+) [RHEA:12641]
Step 1 of 3: phosphoglycerate dehydrogenase (EC 1.1.1.95); 2-oxoglutarate reductase (EC 1.1.1.399). Genes: serA (Arad_10005, B9JMG6)
  (2R)-3-phosphoglycerate + NAD(+) = 3-phosphooxypyruvate + NADH + H(+) [RHEA:12641]
  (R)-2-hydroxyglutarate + NAD(+) = 2-oxoglutarate + NADH + H(+) [RHEA:49612]
Step 2 of 3: phosphoserine transaminase (EC 2.6.1.52). Genes: serC (Arad_3666, B9J9G3)
  O-phospho-L-serine + 2-oxoglutarate = 3-phosphooxypyruvate + L-glutamate [RHEA:14329]
Step 3 of 3: phosphoserine phosphatase (EC 3.1.3.3). Genes: serB (Arad_2903, B9JGK3)
  O-phospho-L-serine + H2O = L-serine + phosphate [RHEA:21208]
  O-phospho-D-serine + H2O = D-serine + phosphate [RHEA:24873]

Pathway: L-serine biosynthesis (amino-acid biosynthesis) in Rhizobium rhizogenes K84.
